DNA damage response > nucleotide excision repair (NER) > multi-functional TFIIh complex
Eucalyptus grandis, MapMan bin assignment (PLAZA 5.0)

Identifier: 14.6.3
Parent bin: DNA damage response > nucleotide excision repair (NER)
Child terms with annotated genes: DNA damage response > nucleotide excision repair (NER) > multi-functional TFIIh complex > CAK kinase module (5); DNA damage response > nucleotide excision repair (NER) > multi-functional TFIIh complex > core module (8)

DNA damage response > nucleotide excision repair (NER) > multi-functional TFIIh complex > CAK kinase module (5):
Eucgr.B01941 Eucgr.L01546 LOC104425813 LOC104429702 LOC104432304

DNA damage response > nucleotide excision repair (NER) > multi-functional TFIIh complex > core module (8):
LOC104426669, Eucgr.E03323, LOC104421682, LOC104443830, LOC104422047, LOC104453007, LOC104443736, LOC104445290
